Organism: Panicum hallii
Source: MapMan bin assignment (PLAZA 5.0)

Coniferin beta-glucosidase (5):
Pahal.7G218400, Pahal.7G218000, Pahal.7G218300, Pahal.7G218500, Pahal.7G218100

MapMan bin: Cell wall organisation > lignin > monolignol glycosylation and deglycosylation
Identifier: 21.6.3
Parent bin: Cell wall organisation > lignin
Child terms with annotated genes: Cell wall organisation > lignin > monolignol glycosylation and deglycosylation > coniferin beta-glucosidase (5)
